Organism: Aphanomyces invadans. Proteins placed by automatic annotation (unreviewed entries).

Sub-pathway: D-glucuronate from myo-inositol
Step 1 of 1: inositol oxygenase (EC 1.13.99.1). Genes: DYB32_002062 (A0A3R6WRY2), DYB32_010886 (A0A3R6ZGD5)
  myo-inositol + O2 = D-glucuronate + H2O + H(+) [RHEA:23696]

Pathway: myo-inositol degradation into D-glucuronate (polyol metabolism) in Aphanomyces invadans.
